Organism: Vogesella XCS3, genome GCF_020616155.1 (Betaproteobacteria); 6 of 13 orthologous groups of one pathway present.

- PanB, Ketopantoate hydroxymethyltransferase (COG0413; EC 2.1.2.11): LCH97_RS05970 (WP_227304038.1, 263 aa)
  (6R)-5,10-methylene-5,6,7,8-tetrahydrofolate + 3-methyl-2-oxobutanoate + H2O = 2-dehydropantoate + (6S)-5,6,7,8-tetrahydrofolate
- PanD, Aspartate 1-decarboxylase (COG0853; EC 4.1.1.11): LCH97_RS05960 (WP_017509304.1, 126 aa)
  L-aspartate + H(+) = beta-alanine + CO2
- PanC, Pantothenate synthetase (pantoate--beta-alanine ligase, AMP-forming) (COG0414; EC 6.3.2.1): LCH97_RS05965 (WP_017509303.1, 277 aa)
  (R)-pantoate + beta-alanine + ATP = (R)-pantothenate + AMP + diphosphate + H(+)
- CoaBC, Phosphopantothenoylcysteine synthetase (COG0452; EC 4.1.1.36;EC 6.3.2.5): LCH97_RS06710 (WP_227304264.1, 397 aa)
  N-[(R)-4-phosphopantothenoyl]-L-cysteine + H(+) = (R)-4'-phosphopantetheine + CO2; (R)-4'-phosphopantothenate + L-cysteine + CTP = N-[(R)-4-phosphopantothenoyl]-L-cysteine + CMP + diphosphate + H(+)
- CoaD, Phosphopantetheine adenylyltransferase (COG0669; EC 2.7.7.3): LCH97_RS09415 (WP_147682615.1, 175 aa)
  (R)-4'-phosphopantetheine + ATP + H(+) = 3'-dephospho-CoA + diphosphate
- CoaE, Dephospho-CoA kinase (COG0237; EC 2.7.1.24): LCH97_RS09675 (WP_255619335.1, 200 aa)
  3'-dephospho-CoA + ATP = ADP + CoA + H(+)
Not found in this genome: PanE (COG1893), GadA (COG0076), aPPS (COG1701), CoaA (COG1072), PanK (COG5146), PoK (COG1829), CAB4 (COG1019)

Pathway or system: Pantothenate/CoA biosynthesis.
